Oxidative phosphorylation in Terrapene triunguis

Class: Energy metabolism. Proteins placed by automatic annotation (unreviewed entries).

Member: cytochrome-c oxidase (EC 7.1.1.9). Genes: COI (R4UEA3)
  4 Fe(II)-[cytochrome c] + O2 + 8 H(+)(in) = 4 Fe(III)-[cytochrome c] + 2 H2O + 4 H(+)(out) [RHEA:11436]
Other members. Genes: ENSTMTG00000001613.1 (A0A674I2E9), LOC112118811 (A0A674I2G3), ENSTMTG00000002032.1 (A0A674I437), COX4I2 (A0A674J0C9), LOC113409639 (A0A674J1D6), LOC112104463 (A0A674JAI7), COX6A1 (A0A674JAL4), COX7C (A0A674JAL7), LOC112108575 (A0A674JD48), ENSTMTG00000014384.1 (A0A674JE53), LOC112113881 (A0A674JT07), ENSTMTG00000020600.1 (A0A674KAP1), ENSTMTG00000021698.1 (A0A674KFE5)
